Benzoate degradation - Oceanicola sp. D3
KEGG pathway ocd00362
Organism: Oceanicola sp. D3 (Prokaryotes > Bacteria > Alphaproteobacteria > Oceanicola)
Derived from the reference map by orthology, which does not show that the pathway is active here.
Only part of this genome's gene assignments is listed here.
Class: Metabolism > Xenobiotics biodegradation and metabolism

Catechol ortho-cleavage, catechol => 3-oxoadipate (module M00568, partly present):
1. Catechol => cis,cis-Muconate. Catechol + Oxygen <=> cis,cis-Muconate (R00817, EC 1.13.11.1). Catalysed by catechol 1,2-dioxygenase: FHY55_04820, FHY55_15945.
2. cis,cis-Muconate <=> (S)-5-Oxo-2,5-dihydrofuran-2-acetate (R06989, EC 5.5.1.1). Catalysed by muconate cycloisomerase: FHY55_15860.
3. (S)-5-Oxo-2,5-dihydrofuran-2-acetate <=> 2-Oxo-2,3-dihydrofuran-5-acetate. Reaction R06990.
4. 2-Oxo-2,3-dihydrofuran-5-acetate => 3-Oxoadipate. Reaction R02991.

Further reactions:
- Benzoyl-CoA => Cyclohexa-1,5-diene-1-carbonyl-CoA. Benzoyl-CoA + Reduced ferredoxin + 2 ATP + 2 H2O <=> Cyclohexa-1,5-diene-1-carbonyl-CoA + Oxidized ferredoxin + 2 Orthophosphate + 2 ADP (R02451, EC 1.3.7.8). Catalysed by benzoyl-CoA reductase subunit B: FHY55_13740.
- Cyclohexane-1-carboxylate => trans-4-Hydroxycyclohexanecarboxylate. Cyclohexane-1-carboxylate + 2 Reduced ferredoxin + Oxygen + 2 H+ <=> trans-4-Hydroxycyclohexanecarboxylate + 2 Oxidized ferredoxin + H2O (R13327, EC 1.14.15.40). Catalysed by 3-phenylpropionate/trans-cinnamate dioxygenase ferredoxin reductase component: FHY55_19810; ferredoxin, 2Fe-2S: FHY55_12810.
- Catechol => 2-Hydroxymuconate semialdehyde. Catechol + Oxygen <=> 2-Hydroxymuconate semialdehyde (R00816, EC 1.13.11.2). Catalysed by catechol 2,3-dioxygenase: FHY55_19860.
- 2-Hydroxymuconate semialdehyde => 2-Hydroxymuconate. 2-Hydroxymuconate semialdehyde + NAD+ + H2O <=> 2-Hydroxymuconate + NADH + H+ (R02762, EC 1.2.1.85). Catalysed by aminomuconate-semialdehyde/2-hydroxymuconate-6-semialdehyde dehydrogenase: FHY55_16240.
- 3-Oxoadipate => 3-Oxoadipyl-CoA. Succinyl-CoA + 3-Oxoadipate <=> Succinate + 3-Oxoadipyl-CoA (R02990, EC 2.8.3.6). Catalysed by 3-oxoadipate CoA-transferase, alpha subunit: FHY55_13135; 3-oxoadipate CoA-transferase, beta subunit: FHY55_13130.
- 3-Oxoadipyl-CoA => Succinyl-CoA + Acetyl-CoA. Succinyl-CoA + Acetyl-CoA <=> CoA + 3-Oxoadipyl-CoA (R00829, EC 2.3.1.174). Catalysed by 3-oxoadipyl-CoA thiolase: pcaF (FHY55_08240).
- 3-Oxoadipate => Succinyl-CoA. 3-Oxoadipate + Acetyl-CoA <=> Acetoacetate + Succinyl-CoA (R13360, EC 2.3.1.318). Catalysed by 3-oxoadipate:acetyl-CoA acetyltransferase: FHY55_04805, FHY55_16105.
- 2-Carboxy-2,5-dihydro-5-oxofuran-2-acetate <=> 2-Oxo-2,3-dihydrofuran-5-acetate. 2-Carboxy-2,5-dihydro-5-oxofuran-2-acetate <=> 2-Oxo-2,3-dihydrofuran-5-acetate + CO2 (R03470, EC 4.1.1.44). Catalysed by 4-carboxymuconolactone decarboxylase: FHY55_09235, FHY55_12835.
- 3,4-Dihydroxybenzoate => 4-Carboxy-2-hydroxymuconate semialdehyde. 3,4-Dihydroxybenzoate + Oxygen <=> 4-Carboxy-2-hydroxymuconate semialdehyde (R01632, EC 1.13.11.8). Catalysed by protocatechuate 4,5-dioxygenase, alpha chain: FHY55_07530, ligA (FHY55_07565), FHY55_12785; protocatechuate 4,5-dioxygenase, beta chain: FHY55_07525, FHY55_07570, FHY55_12780.
- Parapyruvate => Pyruvate. Parapyruvate <=> 2 Pyruvate (R00008, EC 4.1.3.17). Catalysed by 4-hydroxy-4-methyl-2-oxoglutarate aldolase: FHY55_05150, ligK (FHY55_07545).
- 4-Hydroxybenzoate <=> 3,4-Dihydroxybenzoate. 4-Hydroxybenzoate + Oxygen + NADPH + H+ <=> 3,4-Dihydroxybenzoate + NADP+ + H2O (R01298, EC 1.14.13.2). Catalysed by p-hydroxybenzoate 3-monooxygenase: pobA (FHY55_06300).
- 4-Hydroxybenzoate => 4-Hydroxybenzoyl-CoA. ATP + 4-Hydroxybenzoate + CoA <=> AMP + Diphosphate + 4-Hydroxybenzoyl-CoA (R01300, EC 6.2.1.27). Catalysed by 4-hydroxybenzoate-CoA ligase: FHY55_19220.
- 4-Hydroxybenzoyl-CoA => 4-Hydroxybenzoate. 4-Hydroxybenzoyl-CoA + H2O <=> 4-Hydroxybenzoate + CoA (R01301, EC 3.1.2.23). Catalysed by 4-hydroxybenzoyl-CoA thioesterase: FHY55_19190, FHY55_19280.
- Benzoyl-CoA => 2,3-Epoxy-2,3-dihydrobenzoyl-CoA. Benzoyl-CoA + NADPH + H+ + Oxygen <=> 2,3-Epoxy-2,3-dihydrobenzoyl-CoA + NADP+ + H2O (R09555, EC 1.14.13.208). Catalysed by benzoyl-CoA 2,3-epoxidase subunit A: boxA (FHY55_19195); benzoyl-CoA 2,3-epoxidase subunit B: boxB (FHY55_19200).
- 2,3-Epoxy-2,3-dihydrobenzoyl-CoA => 3,4-Didehydroadipyl-CoA semialdehyde. 2,3-Epoxy-2,3-dihydrobenzoyl-CoA + 2 H2O <=> 3,4-Didehydroadipyl-CoA semialdehyde + Formate (R09556, EC 4.1.2.44). Catalysed by benzoyl-CoA-dihydrodiol lyase: boxC (FHY55_19205).
- 3-Hydroxypimeloyl-CoA => 3-Oxopimeloyl-CoA. 3-Hydroxypimeloyl-CoA + NAD+ <=> 3-Oxopimeloyl-CoA + NADH + H+ (R05305, EC 1.1.1.35). Catalysed by 3-hydroxyacyl-CoA dehydrogenase / enoyl-CoA hydratase / 3-hydroxybutyryl-CoA epimerase: FHY55_03695; 3-hydroxyacyl-CoA dehydrogenase: FHY55_13840, FHY55_14560.
- Glutaryl-CoA => Crotonoyl-CoA. Glutaryl-CoA + Electron-transferring flavoprotein <=> Crotonoyl-CoA + Reduced electron-transferring flavoprotein + CO2 (R02488, EC 1.3.8.6). Catalysed by glutaryl-CoA dehydrogenase: FHY55_13430.
- Crotonoyl-CoA => (S)-3-Hydroxybutanoyl-CoA. (S)-3-Hydroxybutanoyl-CoA <=> Crotonoyl-CoA + H2O (R03026, EC 4.2.1.17). Catalysed by 3-hydroxyacyl-CoA dehydrogenase / enoyl-CoA hydratase / 3-hydroxybutyryl-CoA epimerase: FHY55_03695.
- (S)-3-Hydroxybutanoyl-CoA => Acetoacetyl-CoA. (S)-3-Hydroxybutanoyl-CoA + NADP+ <=> Acetoacetyl-CoA + NADPH + H+ (R01976, EC 1.1.1.157). Catalysed by 3-hydroxybutyryl-CoA dehydrogenase: FHY55_18230.
- Acetoacetyl-CoA => Acetyl-CoA. 2 Acetyl-CoA <=> CoA + Acetoacetyl-CoA (R00238, EC 2.3.1.9). Catalysed by acetyl-CoA C-acetyltransferase: FHY55_00045, FHY55_03715, FHY55_13885, FHY55_15375, FHY55_18100, FHY55_18570.
- 4-Methoxybenzoate => 4-Hydroxybenzoate. 4-Methoxybenzoate + Reduced acceptor + Oxygen <=> 4-Hydroxybenzoate + Formaldehyde + Acceptor + H2O (R01306, EC 1.14.99.15). Catalysed by 4-methoxybenzoate monooxygenase (O-demethylating): FHY55_02300.
- Benzoate => Benzoyl-CoA. ATP + Benzoate + CoA <=> AMP + Diphosphate + Benzoyl-CoA (R01422, EC 6.2.1.25). Catalysed by 4-hydroxybenzoate-CoA ligase: FHY55_19220.
- 2,3-Dihydroxybenzoate => 3-Carboxy-2-hydroxymuconate semialdehyde. 2,3-Dihydroxybenzoate + Oxygen <=> 3-Carboxy-2-hydroxymuconate semialdehyde (R01507, EC 1.13.11.14). Catalysed by 2,3-dihydroxy-p-cumate/2,3-dihydroxybenzoate 3,4-dioxygenase: FHY55_16230, FHY55_16235.
- 2-Hydroxy-2-hydropyrone-4,6-dicarboxylate => 2-Pyrone-4,6-dicarboxylate. 2-Hydroxy-2-hydropyrone-4,6-dicarboxylate + NAD+ <=> 2-Pyrone-4,6-dicarboxylate + NADH + H+ (R04278, EC 1.1.1.312). Catalysed by 2-hydroxy-4-carboxymuconate semialdehyde hemiacetal dehydrogenase: FHY55_07575.
- 2-Pyrone-4,6-dicarboxylate => (1E)-4-Oxobut-1-ene-1,2,4-tricarboxylate. 2-Pyrone-4,6-dicarboxylate + H2O <=> (1E)-4-Oxobut-1-ene-1,2,4-tricarboxylate (R04277, EC 3.1.1.57). Catalysed by 2-pyrone-4,6-dicarboxylate lactonase: FHY55_07535.
- (1E)-4-Oxobut-1-ene-1,2,4-tricarboxylate => 4-Carboxy-4-hydroxy-2-oxoadipate. 4-Carboxy-4-hydroxy-2-oxoadipate <=> (1E)-4-Oxobut-1-ene-1,2,4-tricarboxylate + H2O (R04478, EC 4.2.1.83). Catalysed by 4-oxalomesaconate hydratase: FHY55_07550.
- 4-Carboxy-4-hydroxy-2-oxoadipate <=> Oxaloacetate + Pyruvate (R00350, EC 4.1.3.17). Catalysed by 4-hydroxy-4-methyl-2-oxoglutarate aldolase: FHY55_05150, ligK.
- (1E)-4-Oxobut-1-ene-1,2,4-tricarboxylate <=> (1E,3E)-4-Hydroxybuta-1,3-diene-1,2,4-tricarboxylate (R07839, EC 5.3.2.8). Catalysed by 4-oxalomesaconate tautomerase: FHY55_07540, FHY55_13935.
- 2-Hydroxy-2-hydropyrone-4,6-dicarboxylate => 2-Pyrone-4,6-dicarboxylate. 2-Hydroxy-2-hydropyrone-4,6-dicarboxylate + NADP+ <=> 2-Pyrone-4,6-dicarboxylate + NADPH + H+ (R04279, EC 1.1.1.312). Catalysed by 2-hydroxy-4-carboxymuconate semialdehyde hemiacetal dehydrogenase: FHY55_07575.
- 3-Sulfocatechol => 2-Hydroxymuconate. 3-Sulfocatechol + Oxygen + H2O <=> 2-Hydroxymuconate + Sulfite (R07795, EC 1.13.11.2). Catalysed by catechol 2,3-dioxygenase: FHY55_19860.
